Lysine biosynthesis in Gracilibacillus halophilus YIM C55 5
Subsystem of EMBL GEMs Gracilibacillus halophilus YIM C55 5, a genome-scale metabolic model of Gracilibacillus halophilus YIM C55 5. It holds 3 reactions and 2 genes.
The model file names no subsystems; reactions are grouped by the subsystem or pathway that their identifiers have in BiGG, VMH, KEGG or MetaCyc, so a group may be only a fragment of its pathway.

reaction | equation | compartment | EC | gene rule | PMID
L-2,3,4,5-tetrahydrodipicolinate N2-acetyltransferase | Acetyl-CoA + H2O + 2,3,4,5-Tetrahydrodipicolinate → CoA + N-Acetyl-L-2-amino-6-oxopimelate | cytosol | 2.3.1.89 | WP_003462717.1 | -
E N-acetyl-L,L-diaminopimelate aminotransferase | L-Glutamate + N-Acetyl-L-2-amino-6-oxopimelate ⇌ 2-Oxoglutarate + N6-Acetyl-LL-2,6-diaminoheptanedioate | cytosol | 2.6.1.- | WP_003470960.1 | -
N-acetyl-L,L-diaminopimelate deacetylase | H2O + N6-Acetyl-LL-2,6-diaminoheptanedioate ⇌ LL-2,6-Diaminoheptanedioate + Acetate | cytosol | 3.5.1.47 | - | -

Genes: WP_003470960.1, WP_003462717.1